Organism: Pararhodobacter oceanensis. Proteins placed by automatic annotation (unreviewed entries).

Sub-pathway: protein N(6)-(lipoyl)lysine from octanoyl-[acyl-carrier-protein]
Step 1 of 2: lipoyl(octanoyl) transferase (EC 2.3.1.181). Genes: lipB (DDE20_15780, A0A2T8HQS8)
  octanoyl-[ACP] + L-lysyl-[protein] = N(6)-octanoyl-L-lysyl-[protein] + holo-[ACP] + H(+) [RHEA:17665]
Step 2 of 2: lipoyl synthase (EC 2.8.1.8). Genes: lipA (DDE20_00270, A0A2T8HZA7)
  [[Fe-S] cluster scaffold protein carrying a second [4Fe-4S](2+) cluster] + N(6)-octanoyl-L-lysyl-[protein] + 2 oxidized [2Fe-2S]-[ferredoxin] + 2 S-adenosyl-L-methionine + 4 H(+) = [[Fe-S] cluster scaffold protein] + N(6)-[(R)-dihydrolipoyl]-L-lysyl-[protein] + 4 Fe(3+) + 2 hydrogen sulfide + 2 5'-deoxyadenosine + 2 L-methionine + 2 reduced [2Fe-2S]-[ferredoxin] [RHEA:16585]

Pathway: protein lipoylation via endogenous pathway (protein modification) in Pararhodobacter oceanensis.
